Organism: Porphyromonas crevioricanis. Proteins placed by automatic annotation (unreviewed entries).

Sub-pathway: GDP-L-fucose from GDP-alpha-D-mannose
Step 2 of 2: GDP-L-fucose synthase (EC 1.1.1.271). Genes: fcl (NCTC12858_01494, A0A0A2FCM7)
  GDP-beta-L-fucose + NADP(+) = GDP-4-dehydro-alpha-D-rhamnose + NADPH + H(+) [RHEA:18885]

Pathway: GDP-L-fucose biosynthesis via de novo pathway (nucleotide-sugar biosynthesis) in Porphyromonas crevioricanis.
